A KEGG organism pathway
Organism: Neisseria subflava (Prokaryotes > Bacteria > Betaproteobacteria > Neisseria)
Projected from a reference pathway through KEGG orthologs, so not all of it need apply to this organism.

[Reaction sequence 1 (genes listed for only part of it)]
1. Nitrate <=> Nitrite. Reaction R00798. No gene is listed for this step.
2. Nitrite => Nitric oxide. Nitric oxide + H2O + Ferricytochrome c <=> Nitrite + Ferrocytochrome c + H+ (R00783, EC 1.7.2.1). Catalysed by nitrite reductase (NO-forming): nirK (FAH66_01745). Alternatively: Nitric oxide + H2O + Oxidized azurin <=> Nitrite + Reduced azurin + H+ (R00785, EC 1.7.2.1). Catalysed by nitrite reductase (NO-forming): nirK.
3. Nitric oxide => Nitrous oxide. 2 Nitric oxide + 2 Ferrocytochrome c + 2 H+ <=> Nitrous oxide + 2 Ferricytochrome c + H2O (R00294, EC 1.7.2.5). Catalysed by nitric oxide reductase subunit B: FAH66_01750.
4. Nitrous oxide => Nitrogen. Nitrogen + 2 Ferricytochrome c + H2O <=> Nitrous oxide + 2 Ferrocytochrome c + 2 H+ (R02804, EC 1.7.2.4). Catalysed by nitrous-oxide reductase: nosZ (FAH66_00790).

[Further reactions]
  Ammonia => L-Glutamine. ATP + L-Glutamate + Ammonia <=> ADP + Orthophosphate + L-Glutamine (R00253, EC 6.3.1.2). Catalysed by glutamine synthetase: glnA (FAH66_06860).
  L-Glutamate <=> Ammonia. L-Glutamate + NAD+ + H2O <=> 2-Oxoglutarate + Ammonia + NADH + H+ (R00243, EC 1.4.1.2). Catalysed by glutamate dehydrogenase: FAH66_01800.
  L-Glutamate <=> Ammonia. L-Glutamate + NADP+ + H2O <=> 2-Oxoglutarate + Ammonia + NADPH + H+ (R00248, EC 1.4.1.4). Catalysed by glutamate dehydrogenase (NADP+): FAH66_01840.
  CO2 => HCO3-. HCO3- + H+ <=> CO2 + H2O (R10092, EC 4.2.1.1). Catalysed by carbonic anhydrase: FAH66_08520; carbonic anhydrase: FAH66_02045.
  2-Nitropropane => Nitrite. Ethylnitronate + Oxygen + Reduced FMN <=> Acetaldehyde + Nitrite + FMN + H2O (R00025, EC 1.13.12.16). Catalysed by nitronate monooxygenase: FAH66_05705.

The pathway described above: Nitrogen metabolism - Neisseria subflava
KEGG pathway nsf00910
Class: Metabolism > Energy metabolism
